A KEGG organism pathway
Organism: Cohnella candida (Prokaryotes > Bacteria > Bacilli > Cohnella)
The steps and any description are KEGG's general ones. This genome's genes are matched to them by orthology.

Genes:
EAV92_23900: D-alanine--D-alanine ligase [K01921; EC 6.3.2.4]
alr (EAV92_14915): alanine racemase [K01775; EC 5.1.1.1]
EAV92_03965: UDP-N-acetylmuramoyl-tripeptide--D-alanyl-D-alanine ligase [K01929; EC 6.3.2.10]
EAV92_03970: phospho-N-acetylmuramoyl-pentapeptide-transferase [K01000; EC 2.7.8.13]
murG (EAV92_03985): undecaprenyldiphospho-muramoylpentapeptide beta-N-acetylglucosaminyltransferase [K02563; EC 2.4.1.227]
EAV92_01685: D-alanyl-D-alanine carboxypeptidase family protein [K07260; EC 3.4.17.14]

The pathway described above: Vancomycin resistance - Cohnella candida
KEGG pathway coh01502
Class: Human Diseases > Drug resistance: antimicrobial

Vancomycin (VCM) is a glycopeptide antibiotic agent that inhibits the synthesis of peptidolgycan in the production of bacterial cell walls. It is active in most Gram-positive bacteria and acts by binding to the D-Ala-D-Ala C-terminus of pentapeptide, thus blocking the addition of subunits to the peptidoglycan backbone. The resistance to VCM was first described among enterococci in the late 1980s in Europe. Subsequently, vancomycin-resistant enteococci (VRE) have been observed in many countries. The genes encoding resistance are carried on plasmids that can tranfer themselves from cell to cell and on tranponsons that can jump from plamids to the chromosome. Up to now, at least six resistance operon types are characterized, namely VanA, VanB, VanC, VanD, VanE and VanG. The VanA and VanB operons are detected on plasmids or in the chromosome, whereas the rest are found in the chromosome. In addition, Streptomyces, which is non-pathogenic, non-glycopeptide-producing actinomycete, also shows high-level resistance to VCM. In Streptomyces, novel genes (vanK and vanJ) are characterized with no counterparts found in the resistance clusters of pathogenic bacteria. The expression of vancomycin resistance pathway is induced by the VanS-VanR two component system, and D-Ala-D-Lac or D-Ala-D-Ser dipsipeptides are formed in place of D-Ala-D-Ala dipeptide. Thus, VCM cannot bind to pentadepsipeptide[D-Lac] or pentadepsipeptide[D-Ser]. The D-Ala-D-Lac variation shows high levels of resistance to VCM, especially in VanA type, wheras the D-Ala-D-Ser variation shows low levels of resistance. The modified pepidoglycan can interact with cross-linking enzymes (PBPs), thus cell wall is successfully formed.
